# Carbon fixation in photosynthetic organisms - Clostridium tetani 12124569
KEGG pathway ctet00710
Organism: Clostridium tetani 12124569 (Prokaryotes > Bacteria > Clostridia > Clostridium)
Projected from a reference pathway through KEGG orthologs, so not all of it need apply to this organism.
Class: Metabolism > Energy metabolism

## Reductive pentose phosphate cycle (Calvin cycle) (module M00165, partly present)
(1) CO2 + D-Ribulose 1,5-bisphosphate => 3-Phospho-D-glycerate. Reaction R00024. No gene is listed for this step.
(2) 3-Phospho-D-glycerate => 3-Phospho-D-glyceroyl phosphate. ATP + 3-Phospho-D-glycerate <=> ADP + 3-Phospho-D-glyceroyl phosphate (R01512, EC 2.7.2.3). Catalysed by phosphoglycerate kinase: pgk (BN906_00401).
(3) 3-Phospho-D-glyceroyl phosphate => D-Glyceraldehyde 3-phosphate. D-Glyceraldehyde 3-phosphate + Orthophosphate + NAD+ <=> 3-Phospho-D-glyceroyl phosphate + NADH + H+ (R01061, EC 1.2.1.12). Catalysed by glyceraldehyde 3-phosphate dehydrogenase (phosphorylating): BN906_00400.
(4) D-Glyceraldehyde 3-phosphate <=> Glycerone phosphate (R01015, EC 5.3.1.1). Catalysed by triosephosphate isomerase (TIM): tpiA (BN906_00402).
(5) D-Glyceraldehyde 3-phosphate + Glycerone phosphate => D-Fructose 1,6-bisphosphate. D-Fructose 1,6-bisphosphate <=> Glycerone phosphate + D-Glyceraldehyde 3-phosphate (R01068, EC 4.1.2.13). Catalysed by fructose-bisphosphate aldolase, class II: BN906_00364, BN906_00533.
(6) D-Fructose 1,6-bisphosphate => D-Fructose 6-phosphate. D-Fructose 1,6-bisphosphate + H2O <=> D-Fructose 6-phosphate + Orthophosphate (R00762, EC 3.1.3.11). Catalysed by fructose-1,6-bisphosphatase II: glpX (BN906_01070); fructose-1,6-bisphosphatase III: BN906_00628.
(7) D-Fructose 6-phosphate + D-Glyceraldehyde 3-phosphate <=> D-Erythrose 4-phosphate + D-Xylulose 5-phosphate (R01067, EC 2.2.1.1). Catalysed by transketolase: BN906_01435.
(8) D-Erythrose 4-phosphate + Glycerone phosphate => Sedoheptulose 1,7-bisphosphate. Sedoheptulose 1,7-bisphosphate <=> Glycerone phosphate + D-Erythrose 4-phosphate (R01829, EC 4.1.2.13). Catalysed by fructose-bisphosphate aldolase, class II: BN906_00364, BN906_00533.
(9) From the product of step 7: D-Erythrose 4-phosphate + D-Fructose 6-phosphate => Sedoheptulose 7-phosphate + D-Glyceraldehyde 3-phosphate. Sedoheptulose 7-phosphate + D-Glyceraldehyde 3-phosphate <=> D-Erythrose 4-phosphate + D-Fructose 6-phosphate (R08575, EC 2.2.1.2). Catalysed by transaldolase: BN906_00229.
(10) From the product of step 8: Sedoheptulose 1,7-bisphosphate => Sedoheptulose 7-phosphate. Reaction R01845. No gene is listed for this step.
(11) Sedoheptulose 7-phosphate + D-Glyceraldehyde 3-phosphate <=> D-Ribose 5-phosphate + D-Xylulose 5-phosphate (R01641, EC 2.2.1.1). Catalysed by transketolase: BN906_01435.
(12) D-Ribose 5-phosphate <=> D-Ribulose 5-phosphate (R01056, EC 5.3.1.6). Catalysed by ribose 5-phosphate isomerase B: BN906_00320.
(13) From the product of step 11: D-Xylulose 5-phosphate => D-Ribulose 5-phosphate. D-Ribulose 5-phosphate <=> D-Xylulose 5-phosphate (R01529, EC 5.1.3.1). Catalysed by ribulose-phosphate 3-epimerase: BN906_01316.
(14) D-Ribulose 5-phosphate => D-Ribulose 1,5-bisphosphate. Reaction R01523. No gene is listed for this step.

## Further reactions
Pyruvate => Phosphoenolpyruvate. ATP + Pyruvate + Orthophosphate <=> AMP + Phosphoenolpyruvate + Diphosphate (R00206, EC 2.7.9.1). Catalysed by pyruvate, orthophosphate dikinase: BN906_02209.
